Fructose and mannose metabolism - Vibrio gigantis
KEGG pathway vgi00051
Organism: Vibrio gigantis (Prokaryotes > Bacteria > other Gammaproteobacteria > Vibrio)
The steps and any description are KEGG's general ones. This genome's genes are matched to them by orthology.
Only part of this genome's gene assignments is listed here.
Class: Metabolism > Carbohydrate metabolism

[GDP-Man biosynthesis, Fru-6P => GDP-Man (module M01000, complete in this genome)]
1. D-Fructose 6-phosphate <=> D-Mannose 6-phosphate. D-Mannose 6-phosphate <=> D-Fructose 6-phosphate (R00772, EC 5.3.1.8). Catalysed by mannose-6-phosphate isomerase: manA (MID13_22455), manA (MID13_23115).
2. D-Mannose 6-phosphate <=> D-Mannose 1-phosphate (R01818, EC 5.4.2.8). Catalysed by phosphomannomutase: MID13_00910, MID13_21225, MID13_21305.
3. D-Mannose 1-phosphate => GDP-mannose. GTP + D-Mannose 1-phosphate <=> Diphosphate + GDP-mannose (R00885, EC 2.7.7.13). Catalysed by mannose-1-phosphate guanylyltransferase: MID13_18940; mannose-1-phosphate guanylyltransferase: MID13_00915, MID13_21220.

[Further reactions]
GDP-mannose => GDP-4-dehydro-6-deoxy-D-mannose. GDP-mannose <=> GDP-4-dehydro-6-deoxy-D-mannose + H2O (R00888, EC 4.2.1.47). Catalysed by GDPmannose 4,6-dehydratase: gmd (MID13_00935).
D-Fructose 6-phosphate => D-Fructose 1,6-bisphosphate. ATP + D-Fructose 6-phosphate <=> ADP + D-Fructose 1,6-bisphosphate (R00756, EC 2.7.1.11). Catalysed by 6-phosphofructokinase 1: pfkA (MID13_14435).
D-Fructose 1,6-bisphosphate => D-Fructose 6-phosphate. D-Fructose 1,6-bisphosphate + H2O <=> D-Fructose 6-phosphate + Orthophosphate (R00762, EC 3.1.3.11). Catalysed by fructose-1,6-bisphosphatase II: glpX (MID13_14405); fructose-1,6-bisphosphatase I: fbp (MID13_13745).
D-Fructose 1,6-bisphosphate <=> D-Glyceraldehyde 3-phosphate. D-Fructose 1,6-bisphosphate <=> Glycerone phosphate + D-Glyceraldehyde 3-phosphate (R01068, EC 4.1.2.13). Catalysed by fructose-bisphosphate aldolase, class II: fbaA (MID13_13240), MID13_22230.
D-Glyceraldehyde 3-phosphate <=> Glycerone phosphate (R01015, EC 5.3.1.1). Catalysed by triosephosphate isomerase (TIM): tpiA (MID13_14430).
D-Fructose 1-phosphate <=> Glycerone phosphate + D-Glyceraldehyde (R02568, EC 4.1.2.13). Catalysed by fructose-bisphosphate aldolase, class II: fbaA, MID13_22230.
D-Fructose 1-phosphate => D-Fructose 1,6-bisphosphate. ATP + D-Fructose 1-phosphate <=> ADP + D-Fructose 1,6-bisphosphate (R13203, EC 2.7.1.56). Catalysed by 1-phosphofructokinase: pfkB (MID13_18095).
D-Fructose => D-Fructose 1-phosphate. Protein N(pi)-phospho-L-histidine + D-Fructose <=> Protein histidine + D-Fructose 1-phosphate (R03232, EC 2.7.1.202). Catalysed by fructose PTS system EIIA component: MID13_22460; fructose PTS system EIIB component: MID13_22435; fructose PTS system EIIBC or EIIC component: fruA (MID13_18090).
D-Mannitol 1-phosphate <=> D-Fructose 6-phosphate. D-Mannitol 1-phosphate + NAD+ <=> D-Fructose 6-phosphate + NADH + H+ (R00758, EC 1.1.1.17). Catalysed by mannitol-1-phosphate 5-dehydrogenase: MID13_23285.
Mannitol => D-Mannitol 1-phosphate. Protein N(pi)-phospho-L-histidine + Mannitol <=> Protein histidine + D-Mannitol 1-phosphate (R02704, EC 2.7.1.197). Catalysed by mannitol PTS system EIICBA or EIICB component: MID13_23290.

[Modules complete in this genome]
GDP-Man biosynthesis, Fru-6P => GDP-Man (M01000)
